7,8-dihydroneopterin triphosphate biosynthesis in Caballeronia sordidicola

Class: Cofactor biosynthesis. Proteins placed by automatic annotation (unreviewed entries).

Sub-pathway: 7,8-dihydroneopterin triphosphate from GTP
Step 1 of 1: GTP cyclohydrolase I (EC 3.5.4.16). Genes: folE (AWB64_01578, A0A158FNS9), folE2 (AWB64_01971, A0A158FZR4), folE (BSU04_42645, A0A226WNI3), BSU04_33420 (A0A226WSQ5), folE2 (BSU04_09900, A0A226X6K8), folE2 (PAMC26510_14550, A0A242MUP4), folE (PAMC26510_10545, A0A242N0C5)
  GTP + H2O = 7,8-dihydroneopterin 3'-triphosphate + formate + H(+) [RHEA:17473]
